MapMan bin: protein > synthesis > ribosomal protein > prokaryotic > chloroplast > 30S subunit > S8
Species: Eucalyptus grandis
Database: MapMan bin assignment (MapMan 3, Phytozome 201)
Identifier: 29.2.1.1.1.1.8
Parent bin: protein > synthesis > ribosomal protein > prokaryotic > chloroplast > 30S subunit

Genes assigned to this bin (1):
- EUGRSUZ_E03558
